Mitochondrial pyruvate metabolism

Organism: Chenopodium quinoa
Source: Plant Reactome R-CQI-1119351; GO: pyruvate catabolic process (GO:0042867)

Inferred computationally, by protein orthology, from the curated rice pathway; names of forms and residue numbers follow that pathway's proteins.

Part of: Generation of precursor metabolites and energy

Steps:

Reaction 1: pyruvate + CoA-SH + NAD+ => acetyl-CoA + CO2 + NADH + H+
Inputs: PYR + CoA-SH + NAD+
Outputs: Ac-CoA + CO2 + NADH + H+
Location: mitochondrial matrix
Catalysed by: PDH complex, obsolete pyruvate dehydrogenase activity
Where:
  PYR = pyruvate
  CoA-SH = coenzyme A(4-)
  Ac-CoA = acetyl-CoA(4-)
  PDH complex = complex of 12 LPD E3:FAD complex, 20 PDH E1 heterotetramer, 20 PDH E2 trimer
  LPD E3:FAD complex = complex of FAD, LPDE3-1 (LOC_OS01G22520.1) (LOC110718206)
  PDH E1 heterotetramer = complex of 2 Ghost homologue of PDHE1A, 2 Ghost homologue of PDHE1B, 2 FAD
  PDH E2 trimer = complex of 3 Ghost homologue of PDHE2
Leads on, in another pathway, to: oxaloacetate + acetyl-CoA + H2O => citrate + CoA-SH (in TCA cycle (plant))

Genes (1): LOC110718206